Peptidoglycan biosynthesis in Desulfuromonas thiophila

Class: Cell wall biogenesis. Proteins placed by automatic annotation (unreviewed entries).

Member: D-alanine--D-alanine ligase (EC 6.3.2.4). Genes: ddl (SAMN05661003_10281, A0A1G6YKG5)
  2 D-alanine + ATP = D-alanyl-D-alanine + ADP + phosphate + H(+) [RHEA:11224]
Member: UDP-N-acetylmuramate dehydrogenase (EC 1.3.1.98). Genes: murB (SAMN05661003_10280, A0A1G6YM31)
  UDP-N-acetyl-alpha-D-muramate + NADP(+) = UDP-N-acetyl-3-O-(1-carboxyvinyl)-alpha-D-glucosamine + NADPH + H(+) [RHEA:12248]
Member: glutamate racemase (EC 5.1.1.3). Genes: murI (SAMN05661003_101371, A0A1G6XRW7)
  L-glutamate = D-glutamate [RHEA:12813]
Member: UDP-N-acetylmuramoyl-L-alanine--D-glutamate ligase (EC 6.3.2.9). Genes: murD (SAMN05661003_10276, A0A1G6YJJ8)
  UDP-N-acetyl-alpha-D-muramoyl-L-alanine + D-glutamate + ATP = UDP-N-acetyl-alpha-D-muramoyl-L-alanyl-D-glutamate + ADP + phosphate + H(+) [RHEA:16429]
Member: UDP-N-acetylglucosamine 1-carboxyvinyltransferase (EC 2.5.1.7). Genes: murA (SAMN05661003_10162, A0A1G6WZ74)
  phosphoenolpyruvate + UDP-N-acetyl-alpha-D-glucosamine = UDP-N-acetyl-3-O-(1-carboxyvinyl)-alpha-D-glucosamine + phosphate [RHEA:18681]
Member: UDP-N-acetylmuramate--L-alanine ligase (EC 6.3.2.8). Genes: murC (SAMN05661003_10279, A0A1G6YJY3)
  UDP-N-acetyl-alpha-D-muramate + L-alanine + ATP = UDP-N-acetyl-alpha-D-muramoyl-L-alanine + ADP + phosphate + H(+) [RHEA:23372]
Member: UDP-N-acetylmuramoyl-L-alanyl-D-glutamate--2,6-diaminopimelate ligase (EC 6.3.2.13). Genes: murE (SAMN05661003_10273, A0A1G6YKD8)
  UDP-N-acetyl-alpha-D-muramoyl-L-alanyl-D-glutamate + meso-2,6-diaminopimelate + ATP = UDP-N-acetyl-alpha-D-muramoyl-L-alanyl-gamma-D-glutamyl-meso-2,6-diaminopimelate + ADP + phosphate + H(+) [RHEA:23676]
Member: peptidoglycan glycosyltransferase (EC 2.4.99.28). Genes: rodA (SAMN05661003_11223, A0A1G7D460), SAMN05661003_11817 (A0A1G7E6Y7)
  [GlcNAc-(1->4)-Mur2Ac(oyl-L-Ala-gamma-D-Glu-L-Lys-D-Ala-D-Ala)](n)-di-trans,octa-cis-undecaprenyl diphosphate + beta-D-GlcNAc-(1->4)-Mur2Ac(oyl-L-Ala-gamma-D-Glu-L-Lys-D-Ala-D-Ala)-di-trans,octa-cis-undecaprenyl diphosphate = [GlcNAc-(1->4)-Mur2Ac(oyl-L-Ala-gamma-D-Glu-L-Lys-D-Ala-D-Ala)](n+1)-di-trans,octa-cis-undecaprenyl diphosphate + di-trans,octa-cis-undecaprenyl diphosphate + H(+) [RHEA:23708]
Member: UDP-N-acetylmuramoyl-tripeptide--D-alanyl-D-alanine ligase (EC 6.3.2.10). Genes: murF (SAMN05661003_10274, A0A1G6YKG3)
  D-alanyl-D-alanine + UDP-N-acetyl-alpha-D-muramoyl-L-alanyl-gamma-D-glutamyl-meso-2,6-diaminopimelate + ATP = UDP-N-acetyl-alpha-D-muramoyl-L-alanyl-gamma-D-glutamyl-meso-2,6-diaminopimeloyl-D-alanyl-D-alanine + ADP + phosphate + H(+) [RHEA:28374]
Member: phospho-N-acetylmuramoyl-pentapeptide-transferase (EC 2.7.8.13). Genes: mraY (SAMN05661003_10275, A0A1G6YJL1)
  UDP-N-acetyl-alpha-D-muramoyl-L-alanyl-gamma-D-glutamyl-meso-2,6-diaminopimeloyl-D-alanyl-D-alanine + di-trans,octa-cis-undecaprenyl phosphate = di-trans,octa-cis-undecaprenyl diphospho-N-acetyl-alpha-D-muramoyl-L-alanyl-D-glutamyl-meso-2,6-diaminopimeloyl-D-alanyl-D-alanine + UMP [RHEA:28386]
Member: undecaprenyldiphospho-muramoylpentapeptide beta-N-acetylglucosaminyltransferase (EC 2.4.1.227). Genes: murG (SAMN05661003_10278, A0A1G6YJR9)
  di-trans,octa-cis-undecaprenyl diphospho-N-acetyl-alpha-D-muramoyl-L-alanyl-D-glutamyl-meso-2,6-diaminopimeloyl-D-alanyl-D-alanine + UDP-N-acetyl-alpha-D-glucosamine = di-trans,octa-cis-undecaprenyl diphospho-[N-acetyl-alpha-D-glucosaminyl-(1->4)]-N-acetyl-alpha-D-muramoyl-L-alanyl-D-glutamyl-meso-2,6-diaminopimeloyl-D-alanyl-D-alanine + UDP + H(+) [RHEA:31227]
Other members. Genes: murJ (SAMN05661003_10499, A0A1G7AL03)
